Organism: Solanum tuberosum
Source: MapMan bin assignment (PLAZA 5.0)

Genes assigned to this bin (1):
- PGSC0003DMG400038387

MapMan bin: RNA processing > organelle machinery > RNA modification > C-to-U RNA editing > PPR-type RNA editing factor activities > RNA editing factor (MEF10)
Identifier: 16.11.3.3.4.8
Parent bin: RNA processing > organelle machinery > RNA modification > C-to-U RNA editing > PPR-type RNA editing factor activities
